L-methionine biosynthesis via de novo pathway in Apteryx owenii

Class: Amino-acid biosynthesis. Proteins placed by automatic annotation (unreviewed entries).

Sub-pathway: L-methionine from L-homocysteine (MetH route)
Step 1 of 1: methionine synthase (EC 2.1.1.13). Genes: ENSAOWG00000015213.1 (A0A8B9Q671)
  (6S)-5-methyl-5,6,7,8-tetrahydrofolate + L-homocysteine = (6S)-5,6,7,8-tetrahydrofolate + L-methionine [RHEA:11172]

Not placed at a step:
Other members. Genes: ENSAOWG00000006337.1 (A0A8B9P9V3)
